Streptococcus parapneumoniae SP4011
===================================

Carbohydrate-active enzymes of this genome, by CAZy family (locus or protein name [GenBank protein]).
Taxonomy ID: 2993430
Lineage: cellular organisms; Bacteria; Bacillati; Bacillota; Bacilli; Lactobacillales; Streptococcaceae; Streptococcus; Streptococcus thalassemiae group
Glycoside Hydrolases (GH) in 29 proteins; GlycosylTransferases (GT) in 18 proteins; Polysaccharide Lyases (PL) in 1 proteins; Carbohydrate Esterases (CE) in 3 proteins; Carbohydrate-Binding Modules (CBM) in 11 proteins

GH1
  SP4011_19380 (BglA) [BDT65521.1]
  SP4011_10030 (LacG) [BDT64586.1]
  SP4011_16950 (BglH) [BDT65278.1]
GH2+CBM71
  SP4011_21030 [BDT65686.1]
GH13
  SP4011_03620 (GtfA) [BDT63945.1]
  SP4011_18830 (DexB) [BDT65466.1]
  SP4011_08220 [BDT64405.1]
GH20
  SP4011_20890 [BDT65672.1]
GH23
  SP4011_05930 [BDT64176.1]
  SP4011_12990 [BDT64882.1]
GH25
  SP4011_13340 [BDT64917.1]
  SP4011_06490 (LytC) [BDT64232.1]
GH29
  SP4011_21020 [BDT65685.1]
GH31
  SP4011_18960 (XylS) [BDT65479.1]
GH32
  SP4011_04480 (SacA) [BDT64031.1]
  SP4011_05010 [BDT64084.1]
GH35
  SP4011_00890 (BgaC) [BDT63672.1]
GH36
  SP4011_03580 (AgA) [BDT63941.1]
GH38
  SP4011_20910 [BDT65674.1]
GH73
  SP4011_13530 (LytB) [BDT64936.1]
GH77
  SP4011_01710 (MalM) [BDT63754.1]
GH92
  SP4011_20930 [BDT65676.1]
GH95
  SP4011_05700 [BDT64153.1]
GH125
  SP4011_20920 [BDT65675.1]
GHnc
  SP4011_04120 (PfbA) [BDT63995.1]
GT2
  SP4011_10120 [BDT64595.1]
  SP4011_20610 [BDT65644.1]
  SP4011_06710 (YkcG) [BDT64254.1]
  SP4011_08400 [BDT64423.1]
  SP4011_06250 (GtrB) [BDT64208.1]
  SP4011_01070 [BDT63690.1]
GT4
  SP4011_12870 (CpoA) [BDT64870.1]
  SP4011_12860 [BDT64869.1]
  SP4011_08390 [BDT64422.1]
GT5
  SP4011_10470 (GlgA) [BDT64630.1]
GT8
  SP4011_18200 (fragment) [BDT65403.1]
GT28
  SP4011_16000 (MurG) [BDT65183.1]
GT35
  SP4011_01720 (MalP) [BDT63755.1]
GT51
  SP4011_18780 (PbpA) [BDT65461.1]
  SP4011_02560 (Pbp2A) [BDT63839.1]
  SP4011_01790 (Pbp1B) [BDT63762.1]
GT119
  SP4011_12950 (FtsW) [BDT64878.1]
  SP4011_15090 (RodA) [BDT65092.1]
PLnc
  SP4011_11550 (fragment) [BDT64738.1]
CE4
  SP4011_07440 (PgdA) [BDT64327.1]
CE7
  SP4011_05320 (Axe1) [BDT64115.1]
CE9
  SP4011_02210 (NagA) [BDT63804.1]
CBM40+GH33
  SP4011_05350 (NanA) [BDT64118.1]
CBM41+CBM41+CBM48+GH13
  SP4011_19350 (PulA) [BDT65518.1]
CBM41+CBM48+GH13
  SP4011_10510 (PulI) [BDT64634.1]
CBM47
  SP4011_19340 (PfO) [BDT65517.1]
CBM47+CBM47
  SP4011_14740 [BDT65057.1]
CBM48+GH13
  SP4011_10500 (GlgB) [BDT64633.1]
CBM50
  SP4011_02140 [BDT63797.1]
  SP4011_20560 [BDT65639.1]